Regulon: Prupe.5G193900 targets
Species: Prunus persica
Database: PlantRegMap
Method: promoter motif matches that lie in conserved elements or pass the FunTFBS conservation filter

Targets with a functional binding site (FunTFBS) (12):
Prupe.6G119800, Prupe.4G281100, Prupe.3G287600, Prupe.8G226300, Prupe.6G016400, Prupe.7G003700, Prupe.3G114500, Prupe.7G108100, Prupe.4G116900, Prupe.5G102100, Prupe.1G246800, Prupe.3G215600

Targets with a motif in a conserved element (117):
Prupe.1G045900, Prupe.1G072600, Prupe.1G111000, Prupe.1G155400, Prupe.1G158100, Prupe.1G190500, Prupe.1G259100, Prupe.1G265800, Prupe.1G281100, Prupe.1G340700, Prupe.1G349700, Prupe.1G403800, Prupe.1G407900, Prupe.1G446400, Prupe.1G479200, Prupe.1G508000, Prupe.2G007000, Prupe.2G089900, Prupe.2G090000, Prupe.2G106900, Prupe.2G113000, Prupe.2G151900, Prupe.2G166000, Prupe.2G172700, Prupe.2G192600,
Prupe.2G218700, Prupe.2G241900, Prupe.2G262600, Prupe.2G267200, Prupe.2G297700, Prupe.2G311600, Prupe.3G004400, Prupe.3G076100, Prupe.3G126400, Prupe.3G138500, Prupe.3G154200, Prupe.3G162000, Prupe.3G170700, Prupe.3G172200, Prupe.3G199600, Prupe.3G221700, Prupe.3G242000, Prupe.3G254500, Prupe.3G283900, Prupe.3G284000, Prupe.3G301700, Prupe.3G313600, Prupe.4G021200, Prupe.4G023300, Prupe.4G027300,
Prupe.4G044600, Prupe.4G064100, Prupe.4G102900, Prupe.4G108100, Prupe.4G120100, Prupe.4G161500, Prupe.4G201700, Prupe.4G219300, Prupe.4G258000, Prupe.4G261800, Prupe.5G005800, Prupe.5G080300, Prupe.5G090800, Prupe.5G104300, Prupe.5G105800, Prupe.5G109700, Prupe.5G117500, Prupe.5G143700, Prupe.5G159400, Prupe.5G160200, Prupe.5G165800, Prupe.5G170000, Prupe.5G175400, Prupe.5G198900, Prupe.5G221100,
Prupe.5G221200, Prupe.5G239000, Prupe.5G242700, Prupe.6G000500, Prupe.6G002500, Prupe.6G037900, Prupe.6G038800, Prupe.6G054500, Prupe.6G059700, Prupe.6G060800, Prupe.6G061300, Prupe.6G078500, Prupe.6G081300, Prupe.6G102300, Prupe.6G107400, Prupe.6G118900, Prupe.6G145500, Prupe.6G186100, Prupe.6G189100, Prupe.6G209400, Prupe.6G222600, Prupe.6G242100, Prupe.6G268700, Prupe.6G293300, Prupe.6G296400,
Prupe.6G362600, Prupe.6G364100, Prupe.7G013800, Prupe.7G060700, Prupe.7G136600, Prupe.7G149700, Prupe.7G152000, Prupe.7G187700, Prupe.7G208500, Prupe.8G001400, Prupe.8G061200, Prupe.8G110600, Prupe.8G114000, Prupe.8G225400, Prupe.8G225500, Prupe.8G267400, Prupe.I000400
